A KEGG organism pathway
Organism: Neomoorella humiferrea (Prokaryotes > Bacteria > Clostridia > Neomoorella)
Genes are placed on KEGG's reference pathway by orthology. The organism may not use every step.
Only part of this genome's gene assignments is listed here.

Reaction sequence 1 (genes listed for only part of it)
1) L-Glutamate => N-Acetyl-L-glutamate. Reaction R00259.
2) N-Acetyl-L-glutamate => N-Acetyl-L-glutamate 5-phosphate. ATP + N-Acetyl-L-glutamate <=> ADP + N-Acetyl-L-glutamate 5-phosphate (R02649, EC 2.7.2.8). Catalysed by acetylglutamate kinase: argB (MHLNE_23600).
3) N-Acetyl-L-glutamate 5-phosphate => N-Acetyl-L-glutamate 5-semialdehyde. N-Acetyl-L-glutamate 5-semialdehyde + Orthophosphate + NADP+ <=> N-Acetyl-L-glutamate 5-phosphate + NADPH + H+ (R03443, EC 1.2.1.38). Catalysed by N-acetyl-gamma-glutamyl-phosphate reductase: argC (MHLNE_23620).
4) N-Acetyl-L-glutamate 5-semialdehyde => N-Acetylornithine. N-Acetylornithine + 2-Oxoglutarate <=> N-Acetyl-L-glutamate 5-semialdehyde + L-Glutamate (R02283, EC 2.6.1.11). Catalysed by acetylornithine/N-succinyldiaminopimelate aminotransferase: argD (MHLNE_23590).
5) N-Acetylornithine => L-Ornithine. Reaction R00669 or R02282.

Reaction sequence 2
1) Carbamoyl phosphate + L-Ornithine => L-Citrulline. Carbamoyl phosphate + L-Ornithine <=> Orthophosphate + L-Citrulline (R01398, EC 2.1.3.3). Catalysed by ornithine carbamoyltransferase: argF (MHLNE_23580).
2) L-Citrulline + L-Aspartate => N-(L-Arginino)succinate. ATP + L-Citrulline + L-Aspartate <=> AMP + Diphosphate + N-(L-Arginino)succinate (R01954, EC 6.3.4.5). Catalysed by argininosuccinate synthase: argG (MHLNE_23570).
3) N-(L-Arginino)succinate => L-Arginine + Fumarate. N-(L-Arginino)succinate <=> Fumarate + L-Arginine (R01086, EC 4.3.2.1). Catalysed by argininosuccinate lyase: argH (MHLNE_23560).

Reaction sequence 3 (genes listed for only part of it)
1) Ammonia => L-Glutamine. ATP + L-Glutamate + Ammonia <=> ADP + Orthophosphate + L-Glutamine (R00253, EC 6.3.1.2). Catalysed by glutamine synthetase: glnA_1 (MHLNE_13630), glnA_2 (MHLNE_13830), glnA_3 (MHLNE_17840).
2) L-Glutamine => Carbamoyl phosphate. 2 ATP + L-Glutamine + HCO3- + H2O <=> 2 ADP + Orthophosphate + L-Glutamate + Carbamoyl phosphate (R00575, EC 6.3.5.5). Catalysed by carbamoyl-phosphate synthase large subunit: purD_2 (MHLNE_07410), carB (MHLNE_08750); carbamoyl-phosphate synthase small subunit: carA (MHLNE_08740).
3) Carbamoyl phosphate => L-Citrulline. Reaction R01398 (argF), as in step 1 of reaction sequence 2.
4) L-Citrulline => N-(L-Arginino)succinate. Reaction R01954 (argG), as in step 2 of reaction sequence 2.
5) N-(L-Arginino)succinate => L-Arginine. Reaction R01086 (argH), as in step 3 of reaction sequence 2.
6) L-Arginine => CO2 + Ammonia. Reaction R13308.

Further reactions
* L-Glutamine => Ammonia. L-Glutamine + H2O <=> L-Glutamate + Ammonia (R00256, EC 3.5.1.2, 6.3.5.5). Catalysed by carbamoyl-phosphate synthase large subunit: purD_2, carB; carbamoyl-phosphate synthase small subunit: carA; phosphoribosylformylglycinamidine synthase subunit PurQ / glutaminase: purQ (MHLNE_20990).
* 2-Oxoglutarate => L-Glutamate. L-Aspartate + 2-Oxoglutarate <=> Oxaloacetate + L-Glutamate (R00355, EC 2.6.1.1). Catalysed by aspartate aminotransferase: MHLNE_14880.

This pathway is Arginine biosynthesis - Neomoorella humiferrea.
KEGG pathway mhui00220
Class: Metabolism > Amino acid metabolism

Modules complete in this genome
* Ornithine biosynthesis, glutamate => ornithine (M00028)
* Arginine biosynthesis, ornithine => arginine (M00844)
